GMP biosynthesis in Pseudotamlana haliotis

Class: Purine metabolism. Proteins placed by automatic annotation (unreviewed entries).

Sub-pathway: GMP from XMP (L-Gln route)
Step 1 of 1: GMP synthase (glutamine-hydrolyzing) (EC 6.3.5.2). Genes: guaA (F6U93_12215, A0A6N6MCZ3)
  XMP + L-glutamine + ATP + H2O = GMP + L-glutamate + AMP + diphosphate + 2 H(+) [RHEA:11680]
